Protein sumoylation in Komagataella pastoris

Class: Protein modification. Proteins placed by automatic annotation (unreviewed entries).

Other members. Genes: ATY40_BA7500408 (A0A1B2J795), UBA2 (ATY40_BA7505143, A0A1B2JID4)
